# Pentose phosphate pathway - Rosistilla carotiformis
KEGG pathway rcf00030
Organism: Rosistilla carotiformis (Prokaryotes > Bacteria > Planctomycetota > Rosistilla)
The steps and any description are KEGG's general ones. This genome's genes are matched to them by orthology.
Only part of this genome's gene assignments is listed here.
Class: Metabolism > Carbohydrate metabolism

Pentose phosphate pathway (Pentose phosphate cycle) (module M00004, complete in this genome)
(1) beta-D-Glucose 6-phosphate => D-Glucono-1,5-lactone 6-phosphate. beta-D-Glucose 6-phosphate + NADP+ <=> D-Glucono-1,5-lactone 6-phosphate + NADPH + H+ (R02736, EC 1.1.1.363, 1.1.1.49). Catalysed by glucose-6-phosphate 1-dehydrogenase: zwf (Poly24_16800). Alternatively: beta-D-Glucose 6-phosphate + NAD+ <=> D-Glucono-1,5-lactone 6-phosphate + NADH + H+ (R10907, EC 1.1.1.363). Catalysed by glucose-6-phosphate 1-dehydrogenase: zwf.
(2) D-Glucono-1,5-lactone 6-phosphate => 6-Phospho-D-gluconate. D-Glucono-1,5-lactone 6-phosphate + H2O <=> 6-Phospho-D-gluconate (R02035, EC 3.1.1.31). Catalysed by 6-phosphogluconolactonase: pgl_2 (Poly24_22370); 6-phosphogluconolactonase: pgl_1 (Poly24_21010), pgl_3 (Poly24_27080), pgl_4 (Poly24_29370).
(3) 6-Phospho-D-gluconate => D-Ribulose 5-phosphate. 6-Phospho-D-gluconate + NADP+ <=> D-Ribulose 5-phosphate + CO2 + NADPH + H+ (R01528, EC 1.1.1.44). Catalysed by 6-phosphogluconate dehydrogenase: gndA (Poly24_21080). Alternatively: 6-Phospho-D-gluconate + NAD+ <=> D-Ribulose 5-phosphate + CO2 + NADH + H+ (R10221, EC 1.1.1.343). Catalysed by 6-phosphogluconate dehydrogenase: gndA.
(4) D-Ribulose 5-phosphate <=> D-Xylulose 5-phosphate (R01529, EC 5.1.3.1). Catalysed by ribulose-phosphate 3-epimerase: rpe_2 (Poly24_46280).
(5) From the product of step 3: D-Ribulose 5-phosphate <=> D-Ribose 5-phosphate. D-Ribose 5-phosphate <=> D-Ribulose 5-phosphate (R01056, EC 5.3.1.6). Catalysed by ribose 5-phosphate isomerase B: rpiB (Poly24_16040), ywlF (Poly24_47830).
(6) D-Ribose 5-phosphate + D-Xylulose 5-phosphate <=> Sedoheptulose 7-phosphate + D-Glyceraldehyde 3-phosphate. Sedoheptulose 7-phosphate + D-Glyceraldehyde 3-phosphate <=> D-Ribose 5-phosphate + D-Xylulose 5-phosphate (R01641, EC 2.2.1.1). Catalysed by transketolase: tktB (Poly24_11840), tkt (Poly24_33010).
(7) Sedoheptulose 7-phosphate + D-Glyceraldehyde 3-phosphate <=> D-Erythrose 4-phosphate + D-Fructose 6-phosphate (R08575, EC 2.2.1.2). Catalysed by transaldolase: tal_1 (Poly24_11860), tal_2 (Poly24_47090).
(8) D-Erythrose 4-phosphate + D-Xylulose 5-phosphate <=> D-Fructose 6-phosphate + D-Glyceraldehyde 3-phosphate. D-Fructose 6-phosphate + D-Glyceraldehyde 3-phosphate <=> D-Erythrose 4-phosphate + D-Xylulose 5-phosphate (R01067, EC 2.2.1.1). Catalysed by transketolase: tktB, tkt.
(9) D-Fructose 6-phosphate <=> alpha-D-Glucose 6-phosphate. alpha-D-Glucose 6-phosphate <=> D-Fructose 6-phosphate (R13199, EC 5.3.1.9). Catalysed by glucose-6-phosphate isomerase: pgi_1 (Poly24_26790), pgi_2 (Poly24_51790).
(10) alpha-D-Glucose 6-phosphate <=> beta-D-Glucose 6-phosphate (R02739, EC 5.3.1.9). Catalysed by glucose-6-phosphate isomerase: pgi_1, pgi_2.

Formaldehyde assimilation, ribulose monophosphate pathway (module M00345, partly present)
(1) D-Ribulose 5-phosphate + Formaldehyde <=> D-arabino-Hex-3-ulose 6-phosphate (R05338, EC 4.1.2.43). Catalysed by 3-hexulose-6-phosphate synthase: hxlA (Poly24_22170).
(2) D-arabino-Hex-3-ulose 6-phosphate <=> D-Fructose 6-phosphate. Reaction R05339.
(3) D-Fructose 6-phosphate => D-Fructose 1,6-bisphosphate. ATP + D-Fructose 6-phosphate <=> ADP + D-Fructose 1,6-bisphosphate (R00756, EC 2.7.1.11). Catalysed by 6-phosphofructokinase 1: pfp (Poly24_20540); ATP-dependent phosphofructokinase / diphosphate-dependent phosphofructokinase: pfkA (Poly24_11170), pfkA1 (Poly24_25860).
(4) D-Fructose 1,6-bisphosphate <=> D-Glyceraldehyde 3-phosphate. D-Fructose 1,6-bisphosphate <=> Glycerone phosphate + D-Glyceraldehyde 3-phosphate (R01068, EC 4.1.2.13). Catalysed by fructose-bisphosphate aldolase, class II: fbaA (Poly24_20430).

Further reactions
* 2-Dehydro-3-deoxy-6-phospho-D-gluconate <=> D-Glyceraldehyde 3-phosphate + Pyruvate (R05605, EC 4.1.2.14). Catalysed by 2-dehydro-3-deoxyphosphogluconate aldolase / (4S)-4-hydroxy-2-oxoglutarate aldolase: eda (Poly24_37690).
* D-Ribose 5-phosphate <=> 5-Phospho-alpha-D-ribose 1-diphosphate. ATP + D-Ribose 5-phosphate <=> AMP + 5-Phospho-alpha-D-ribose 1-diphosphate (R01049, EC 2.7.6.1). Catalysed by ribose-phosphate pyrophosphokinase: prs (Poly24_49100).
* 2-Dehydro-3-deoxy-D-gluconate => 2-Dehydro-3-deoxy-6-phospho-D-gluconate. ATP + 2-Dehydro-3-deoxy-D-gluconate <=> ADP + 2-Dehydro-3-deoxy-6-phospho-D-gluconate (R01541, EC 2.7.1.45). Catalysed by 2-dehydro-3-deoxygluconokinase: kdgK_1 (Poly24_33240), kdgK_2 (Poly24_37700).
* D-Fructose 6-phosphate <=> D-Fructose 1,6-bisphosphate. Diphosphate + D-Fructose 6-phosphate <=> Orthophosphate + D-Fructose 1,6-bisphosphate (R00764, EC 2.7.1.90). Catalysed by ATP-dependent phosphofructokinase / diphosphate-dependent phosphofructokinase: pfkA, pfkA1.
* alpha-D-Glucose 6-phosphate <=> beta-D-Fructose 6-phosphate (R02740, EC 5.3.1.9). Catalysed by glucose-6-phosphate isomerase: pgi_1, pgi_2.
* D-Glycerate => 2-Phospho-D-glycerate. D-Glycerate + ATP <=> 2-Phospho-D-glycerate + ADP (R08572, EC 2.7.1.165). Catalysed by glycerate 2-kinase: ttuD (Poly24_21520).
* D-Glucono-1,5-lactone => D-Gluconic acid. D-Glucono-1,5-lactone + H2O <=> D-Gluconic acid (R01519, EC 3.1.1.17). Catalysed by gluconolactonase: gnl_1 (Poly24_26830), gnl_2 (Poly24_31510).
* D-Ribose <=> D-Ribose 5-phosphate. ATP + D-Ribose <=> ADP + D-Ribose 5-phosphate (R01051, EC 2.7.1.15). Catalysed by ribokinase: rbsK (Poly24_54340).
* alpha-D-Ribose 1-phosphate <=> D-Ribose 5-phosphate (R01057, EC 5.4.2.2). Catalysed by phosphoglucomutase: pgcA (Poly24_13490).
* beta-D-Glucose <=> D-Glucono-1,5-lactone. beta-D-Glucose + NAD+ <=> D-Glucono-1,5-lactone + NADH + H+ (R01520, EC 1.1.1.47). Catalysed by glucose 1-dehydrogenase: ycdF_1 (Poly24_46590), ycdF_2 (Poly24_50790).
* beta-D-Glucose <=> D-Glucono-1,5-lactone. beta-D-Glucose + NADP+ <=> D-Glucono-1,5-lactone + NADPH + H+ (R01521, EC 1.1.1.47). Catalysed by glucose 1-dehydrogenase: ycdF_1, ycdF_2.
* 2-Deoxy-D-ribose 5-phosphate <=> D-Glyceraldehyde 3-phosphate. 2-Deoxy-D-ribose 5-phosphate <=> D-Glyceraldehyde 3-phosphate + Acetaldehyde (R01066, EC 4.1.2.4). Catalysed by deoxyribose-phosphate aldolase: deoC2 (Poly24_26670).
* Deoxyribose <=> 2-Deoxy-D-ribose 5-phosphate. 2-Deoxy-D-ribose 5-phosphate + ADP <=> Deoxyribose + ATP (R02750, EC 2.7.1.15). Catalysed by ribokinase: rbsK.

Other genes on the map
* adhT_1 (Poly24_33490): Alcohol dehydrogenase [K22969; EC 1.1.1.47]

Modules complete in this genome
* Pentose phosphate pathway (Pentose phosphate cycle) (M00004)
* PRPP biosynthesis, ribose-5P => PRPP (M00005)
* Pentose phosphate pathway, oxidative phase, glucose-6P => ribulose-5P (M00006)
* Pentose phosphate pathway, non-oxidative phase, fructose-6P => ribose-5P (M00007)
